# Porphyrin metabolism - Stratiformator vulcanicus
KEGG pathway svp00860
Organism: Stratiformator vulcanicus (Prokaryotes > Bacteria > Planctomycetota > Stratiformator)
The steps and any description are KEGG's general ones. This genome's genes are matched to them by orthology.
Only part of this genome's gene assignments is listed here.
Class: Metabolism > Metabolism of cofactors and vitamins

Heme biosynthesis, bacteria, glutamyl-tRNA => coproporphyrin III => heme (module M00926, complete in this genome):
1) L-Glutamyl-tRNA(Glu) => (S)-4-Amino-5-oxopentanoate. L-Glutamyl-tRNA(Glu) + NADPH + H+ <=> (S)-4-Amino-5-oxopentanoate + tRNA(Glu) + NADP+ (R04109, EC 1.2.1.70). Catalysed by glutamyl-tRNA reductase: hemA (Pan189_24050).
2) (S)-4-Amino-5-oxopentanoate => 5-Aminolevulinate. 5-Aminolevulinate <=> (S)-4-Amino-5-oxopentanoate (R02272, EC 5.4.3.8). Catalysed by glutamate-1-semialdehyde 2,1-aminomutase: hemL (Pan189_15770).
3) 5-Aminolevulinate => Porphobilinogen. 2 5-Aminolevulinate <=> Porphobilinogen + 2 H2O (R00036, EC 4.2.1.24). Catalysed by porphobilinogen synthase: hemB (Pan189_29890).
4) Porphobilinogen => Hydroxymethylbilane. 4 Porphobilinogen + H2O <=> Hydroxymethylbilane + 4 Ammonia (R00084, EC 2.5.1.61). Catalysed by hydroxymethylbilane synthase: hemC (Pan189_33500).
5) Hydroxymethylbilane => Uroporphyrinogen III. Hydroxymethylbilane <=> Uroporphyrinogen III + H2O (R03165, EC 4.2.1.75). Catalysed by uroporphyrinogen-III synthase: Pan189_24620; uroporphyrinogen III methyltransferase / synthase: nasF (Pan189_05590).
6) Uroporphyrinogen III => Coproporphyrinogen III. Uroporphyrinogen III <=> Coproporphyrinogen III + 4 CO2 (R03197, EC 4.1.1.37). Catalysed by uroporphyrinogen decarboxylase: hemE (Pan189_24630).
7) Coproporphyrinogen III => Coproporphyrin III. Coproporphyrinogen III + 3 Oxygen <=> Coproporphyrin III + 3 Hydrogen peroxide (R04178, EC 1.3.3.15). Catalysed by protoporphyrinogen/coproporphyrinogen III oxidase: hemY (Pan189_24640).
8) Coproporphyrin III => Fe-coproporphyrin III. Fe-coproporphyrin III + 2 H+ <=> Coproporphyrin III + Fe2+ (R11329, EC 4.99.1.9). Catalysed by protoporphyrin/coproporphyrin ferrochelatase: hemH (Pan189_25760).
9) Fe-coproporphyrin III => Heme. Fe-coproporphyrin III + 2 Hydrogen peroxide <=> Heme + 2 CO2 + 4 H2O (R11522, EC 1.3.98.5). Catalysed by hydrogen peroxide-dependent heme synthase: Pan189_23020.

Heme biosynthesis, plants and bacteria, glutamate => heme (module M00121, partly present):
1) L-Glutamate => L-Glutamyl-tRNA(Glu). tRNA(Glu) + L-Glutamate + ATP <=> L-Glutamyl-tRNA(Glu) + Diphosphate + AMP (R05578, EC 6.1.1.17). Catalysed by glutamyl-tRNA synthetase: gltX (Pan189_40050).
2) L-Glutamyl-tRNA(Glu) => (S)-4-Amino-5-oxopentanoate. Reaction R04109 (hemA), as in step 1 of module M00926.
3) (S)-4-Amino-5-oxopentanoate => 5-Aminolevulinate. Reaction R02272 (hemL), as in step 2 of module M00926.
4) 5-Aminolevulinate => Porphobilinogen. Reaction R00036 (hemB), as in step 3 of module M00926.
5) Porphobilinogen => Hydroxymethylbilane. Reaction R00084 (hemC), as in step 4 of module M00926.
6) Hydroxymethylbilane => Uroporphyrinogen III. Reaction R03165 (Pan189_24620, nasF), as in step 5 of module M00926.
7) Uroporphyrinogen III => Coproporphyrinogen III. Reaction R03197 (hemE), as in step 6 of module M00926.
8) Coproporphyrinogen III => Protoporphyrinogen IX. Reaction R03220 or R06895.
9) Protoporphyrinogen IX => Protoporphyrin. Protoporphyrinogen IX + 3 Oxygen <=> Protoporphyrin + 3 Hydrogen peroxide (R03222, EC 1.3.3.4). Catalysed by protoporphyrinogen/coproporphyrinogen III oxidase: hemY.
10) Protoporphyrin => Heme. Protoporphyrin + Fe2+ <=> Heme + 2 H+ (R00310, EC 4.98.1.1). Catalysed by protoporphyrin/coproporphyrin ferrochelatase: hemH.

Further reactions:
- Uroporphyrinogen III => Precorrin 2. 2 S-Adenosyl-L-methionine + Uroporphyrinogen III <=> 2 S-Adenosyl-L-homocysteine + Precorrin 2 (R03194, EC 2.1.1.107). Catalysed by uroporphyrinogen III methyltransferase / synthase: nasF.
- Cob(II)yrinate a,c diamide => Adenosyl cobyrinate a,c diamide. 2 ATP + 2 Cob(II)yrinate a,c diamide + [Reduced NADPH---hemoprotein reductase] <=> 2 Triphosphate + 2 Adenosyl cobyrinate a,c diamide + [Oxidized NADPH---hemoprotein reductase] (R12184, EC 2.5.1.17). Catalysed by cob(I)alamin adenosyltransferase: Pan189_41150.
- Cob(I)yrinate a,c diamide => Adenosyl cobyrinate a,c diamide. Cob(I)yrinate a,c diamide + ATP <=> Adenosyl cobyrinate a,c diamide + Triphosphate (R05220, EC 2.5.1.17). Catalysed by cob(I)alamin adenosyltransferase: Pan189_41150.
- Uroporphyrinogen I => Coproporphyrinogen I. Uroporphyrinogen I <=> Coproporphyrinogen I + 4 CO2 (R04972, EC 4.1.1.37). Catalysed by uroporphyrinogen decarboxylase: hemE.
- Protoporphyrin => Magnesium protoporphyrin. ATP + Protoporphyrin + Magnesium cation + H2O <=> ADP + Orthophosphate + Magnesium protoporphyrin + 2 H+ (R03877, EC 6.6.1.1). Catalysed by magnesium chelatase subunit I: Pan189_08860.
- Fe2+ => Fe3+. Oxygen + 4 Fe2+ + 4 H+ <=> 4 Fe3+ + 2 H2O (R00078, EC 1.16.3.1). Catalysed by bacterioferritin: bfr (Pan189_14150).
- Heme => Heme O. Heme + H2O + trans,trans-Farnesyl diphosphate <=> Heme O + Diphosphate (R07411, EC 2.5.1.141). Catalysed by heme o synthase: ctaB1 (Pan189_29580).
- Cob(I)alamin => Cobamide coenzyme. ATP + Cob(I)alamin <=> Triphosphate + Cobamide coenzyme (R01492, EC 2.5.1.17). Catalysed by cob(I)alamin adenosyltransferase: Pan189_41150.
- Cobinamide => Adenosyl cobinamide. ATP + Cobinamide <=> Triphosphate + Adenosyl cobinamide (R07268, EC 2.5.1.17). Catalysed by cob(I)alamin adenosyltransferase: Pan189_41150.

Modules complete in this genome:
- Heme biosynthesis, bacteria, glutamyl-tRNA => coproporphyrin III => heme (M00926)
